IMP biosynthesis via de novo pathway in Candidatus Omnitrophus magneticus

Class: Purine metabolism. Proteins placed by automatic annotation (unreviewed entries).

Sub-pathway: 5-amino-1-(5-phospho-D-ribosyl)imidazole from N(2)-formyl-N(1)-(5-phospho-D-ribosyl)glycinamide
Step 1 of 2: phosphoribosylformylglycinamidine synthase (EC 6.3.5.3). Genes: purL (OMAG_002363, A0A0F0CQJ1)
  N(2)-formyl-N(1)-(5-phospho-beta-D-ribosyl)glycinamide + L-glutamine + ATP + H2O = 2-formamido-N(1)-(5-O-phospho-beta-D-ribosyl)acetamidine + L-glutamate + ADP + phosphate + H(+) [RHEA:17129]
Step 1 of 2: phosphoribosylformylglycinamidine synthase (EC 6.3.5.3); glutaminase (EC 3.5.1.2). Genes: purQ (OMAG_002362, A0A0F0CQS9)
  N(2)-formyl-N(1)-(5-phospho-beta-D-ribosyl)glycinamide + L-glutamine + ATP + H2O = 2-formamido-N(1)-(5-O-phospho-beta-D-ribosyl)acetamidine + L-glutamate + ADP + phosphate + H(+) [RHEA:17129]
  L-glutamine + H2O = L-glutamate + NH4(+) [RHEA:15889]
Step 2 of 2: phosphoribosylformylglycinamidine cyclo-ligase (EC 6.3.3.1). Genes: OMAG_002407 (A0A0F0CKC1)
  2-formamido-N(1)-(5-O-phospho-beta-D-ribosyl)acetamidine + ATP = 5-amino-1-(5-phospho-beta-D-ribosyl)imidazole + ADP + phosphate + H(+) [RHEA:23032]

Sub-pathway: 5-amino-1-(5-phospho-D-ribosyl)imidazole-4-carboxylate from 5-amino-1-(5-phospho-D-ribosyl)imidazole (N5-CAIR route)
Step 2 of 2: 5-(carboxyamino)imidazole ribonucleotide mutase (EC 5.4.99.18). Genes: purE (OMAG_002409, A0A0F0CQQ6)
  5-carboxyamino-1-(5-phospho-D-ribosyl)imidazole + H(+) = 5-amino-1-(5-phospho-D-ribosyl)imidazole-4-carboxylate [RHEA:13193]

Sub-pathway: 5-amino-1-(5-phospho-D-ribosyl)imidazole-4-carboxamide from 5-amino-1-(5-phospho-D-ribosyl)imidazole-4-carboxylate
Step 1 of 2: phosphoribosylaminoimidazolesuccinocarboxamide synthase (EC 6.3.2.6). Genes: purC (OMAG_000600, A0A0F0CQH4)
  5-amino-1-(5-phospho-D-ribosyl)imidazole-4-carboxylate + L-aspartate + ATP = (2S)-2-[5-amino-1-(5-phospho-beta-D-ribosyl)imidazole-4-carboxamido]succinate + ADP + phosphate + 2 H(+) [RHEA:22628]
Step 2 of 2: adenylosuccinate lyase (EC 4.3.2.2). Genes: OMAG_002406 (A0A0F0CKJ5)
  N(6)-(1,2-dicarboxyethyl)-AMP = fumarate + AMP [RHEA:16853]
  (2S)-2-[5-amino-1-(5-phospho-beta-D-ribosyl)imidazole-4-carboxamido]succinate = 5-amino-1-(5-phospho-beta-D-ribosyl)imidazole-4-carboxamide + fumarate [RHEA:23920]

Sub-pathway: IMP from 5-formamido-1-(5-phospho-D-ribosyl)imidazole-4-carboxamide
Step 1 of 1: IMP cyclohydrolase (EC 3.5.4.10); phosphoribosylaminoimidazolecarboxamide formyltransferase (EC 2.1.2.3). Genes: purH (OMAG_000095, A0A0F0CRR5)
  IMP + H2O = 5-formamido-1-(5-phospho-D-ribosyl)imidazole-4-carboxamide [RHEA:18445]
  (6R)-10-formyltetrahydrofolate + 5-amino-1-(5-phospho-beta-D-ribosyl)imidazole-4-carboxamide = 5-formamido-1-(5-phospho-D-ribosyl)imidazole-4-carboxamide + (6S)-5,6,7,8-tetrahydrofolate [RHEA:22192]

Sub-pathway: N(1)-(5-phospho-D-ribosyl)glycinamide from 5-phospho-alpha-D-ribose 1-diphosphate
Step 1 of 2: amidophosphoribosyltransferase (EC 2.4.2.14). Genes: purF (OMAG_002366, A0A0F0CP45)
  5-phospho-beta-D-ribosylamine + L-glutamate + diphosphate = 5-phospho-alpha-D-ribose 1-diphosphate + L-glutamine + H2O [RHEA:14905]
Step 2 of 2: phosphoribosylamine--glycine ligase (EC 6.3.4.13). Genes: purD (OMAG_002408, A0A0F0CP20)
  5-phospho-beta-D-ribosylamine + glycine + ATP = N(1)-(5-phospho-beta-D-ribosyl)glycinamide + ADP + phosphate + H(+) [RHEA:17453]

Not placed at a step:
Other members. Genes: OMAG_002093 (A0A0F0CPU7)
